XMP biosynthesis via de novo pathway in Alistipes shahii WAL 8301

Class: Purine metabolism. Proteins placed by automatic annotation (unreviewed entries).

Sub-pathway: XMP from IMP
Step 1 of 1: IMP dehydrogenase (EC 1.1.1.205). Genes: guaB (AL1_11600, D4IL45)
  IMP + NAD(+) + H2O = XMP + NADH + H(+) [RHEA:11708]
